Organism: Haloferax mucosum ATCC BAA-1512. Proteins placed by automatic annotation (unreviewed entries).

Other members. Genes: C440_11493 (M0IDT7)

Pathway: fatty acid beta-oxidation (lipid metabolism) in Haloferax mucosum ATCC BAA-1512.
